A KEGG organism pathway
Organism: Pseudoalteromonas translucida KMM 520 (Prokaryotes > Bacteria > other Gammaproteobacteria > Pseudoalteromonas)
Derived from the reference map by orthology, which does not show that the pathway is active here.

Reactions
- 3-Oxo-OPC8-CoA => OPC6-CoA. OPC6-CoA + Acetyl-CoA <=> CoA + 3-Oxo-OPC8-CoA (R07891, EC 2.3.1.16). Catalysed by acetyl-CoA acyltransferase: fadA (PTRA_a0013), atoB (PTRA_a1043), fadA (PTRA_a1111), atoB (PTRA_a2581).
- 3-Oxo-OPC6-CoA => OPC4-CoA. OPC4-CoA + Acetyl-CoA <=> CoA + 3-Oxo-OPC6-CoA (R07895, EC 2.3.1.16). Catalysed by acetyl-CoA acyltransferase: fadA, atoB.
- 3-Oxo-OPC4-CoA => (+)-7-Isojasmonic acid CoA. (+)-7-Isojasmonic acid CoA + Acetyl-CoA <=> CoA + 3-Oxo-OPC4-CoA (R07899, EC 2.3.1.16). Catalysed by acetyl-CoA acyltransferase: fadA, atoB.
- Phosphatidylcholine => (9Z,12Z,15Z)-Octadecatrienoic acid. Phosphatidylcholine + H2O <=> 1-Acyl-sn-glycero-3-phosphocholine + (9Z,12Z,15Z)-Octadecatrienoic acid (R07859, EC 3.1.1.4). Catalysed by phospholipase A1/A2: pldA (PTRA_a0192).
- Phosphatidylcholine => (9Z,12Z,15Z)-Octadecatrienoic acid. Phosphatidylcholine + H2O <=> 2-Acyl-sn-glycero-3-phosphocholine + (9Z,12Z,15Z)-Octadecatrienoic acid (R07860, EC 3.1.1.32). Catalysed by phospholipase A1/A2: pldA.

Compounds on the reference map, across all species
Phosphatidylcholine; (9S,13S,15Z)-12-Oxophyto-10,15-dienoate; (9Z,15Z)-(13S)-12,13-Epoxyoctadeca-9,11,15-trienoic acid; (9S,13S,15Z)-12-Oxo-10,11-dihydrophyto-15-enoate; 13(S)-HPOT; (9Z,12Z,15Z)-Octadecatrienoic acid; (-)-Jasmonic acid; 3-Hexenol; Methyl jasmonate; Stearidonic acid; Traumatic acid; Traumatin; 3-Hexenal; 12-Oxo-9(Z)-dodecenoic acid; 13(S)-HOT; (+)-7-Isojasmonic acid; (+)-7-Isomethyljasmonate; Etherolenic acid; Colnelenic acid; 9(S)-HPOT; 9-Oxononanoic acid; 3,6-Nonadienal; 9,10-EOT; 10-OPDA; 9(S)-HOT; OPC8-CoA; trans-2-Enoyl-OPC8-CoA; 3-Oxo-OPC8-CoA; OPC6-CoA; trans-2-Enoyl-OPC6-CoA; 3-Oxo-OPC6-CoA; OPC4-CoA; trans-2-Enoyl-OPC4-CoA; 3-Oxo-OPC4-CoA; (+)-7-Isojasmonic acid CoA; 2(R)-HPOT; 2(R)-HOT; Heptadecatrienal; Norlinolenic acid; Volicitin; 17-Hydroxylinolenic acid; (3Z)-Hex-3-en-1-yl acetate; 9-Hydroxy-12-oxo-10(E),15(Z)-octadecadienoic acid; 9-Hydroxy-12-oxo-15(Z)-octadecenoic acid

This pathway is alpha-Linolenic acid metabolism - Pseudoalteromonas translucida KMM 520.
KEGG pathway ptn00592
Class: Metabolism > Lipid metabolism
